Organism: Evansella cellulosilytica DSM 2522. Proteins placed by automatic annotation (unreviewed entries).

Member: pyridoxal 5'-phosphate synthase (glutamine hydrolyzing) (EC 4.3.3.6). Genes: pdxS (Bcell_0013, E6TRL1)
  aldehydo-D-ribose 5-phosphate + D-glyceraldehyde 3-phosphate + L-glutamine = pyridoxal 5'-phosphate + L-glutamate + phosphate + 3 H2O + H(+) [RHEA:31507]
Member: pyridoxal 5'-phosphate synthase (glutamine hydrolyzing) (EC 4.3.3.6); glutaminase (EC 3.5.1.2). Genes: pdxT (Bcell_0014, E6TRL2)
  aldehydo-D-ribose 5-phosphate + D-glyceraldehyde 3-phosphate + L-glutamine = pyridoxal 5'-phosphate + L-glutamate + phosphate + 3 H2O + H(+) [RHEA:31507]
  L-glutamine + H2O = L-glutamate + NH4(+) [RHEA:15889]

Pathway: pyridoxal 5'-phosphate biosynthesis (cofactor biosynthesis) in Evansella cellulosilytica DSM 2522.
